L-threonine biosynthesis in Thiohalospira halophila DSM 15071

Class: Amino-acid biosynthesis. Proteins placed by automatic annotation (unreviewed entries).

Sub-pathway: L-threonine from L-aspartate
Step 1 of 5: aspartate kinase (EC 2.7.2.4). Genes: SAMN05660831_01115 (A0A1I1QPX2)
  L-aspartate + ATP = 4-phospho-L-aspartate + ADP [RHEA:23776]
Step 2 of 5: aspartate-semialdehyde dehydrogenase (EC 1.2.1.11). Genes: SAMN05660831_00672 (A0A1I1PH39)
  L-aspartate 4-semialdehyde + phosphate + NADP(+) = 4-phospho-L-aspartate + NADPH + H(+) [RHEA:24284]
Step 3 of 5: homoserine dehydrogenase (EC 1.1.1.3). Genes: SAMN05660831_00343 (A0A1I1NM43)
  L-homoserine + NAD(+) = L-aspartate 4-semialdehyde + NADH + H(+) [RHEA:15757]
Step 4 of 5: homoserine kinase (EC 2.7.1.39). Genes: thrB (SAMN05660831_01448, A0A1I1RG88)
  L-homoserine + ATP = O-phospho-L-homoserine + ADP + H(+) [RHEA:13985]
Step 5 of 5: threonine synthase (EC 4.2.3.1). Genes: SAMN05660831_00344 (A0A1I1NMS6)
  O-phospho-L-homoserine + H2O = L-threonine + phosphate [RHEA:10840]
